Organism: Panicum hallii
Source: MapMan bin assignment (PLAZA 5.0)

2-isopropylmalate synthase (2):
Pahal.3G022400, Pahal.8G025900

Isopropylmalate isomerase heterodimer (2):
Pahal.1G332400 Pahal.1G020700

3-isopropylmalate dehydrogenase (1):
Pahal.7G345900

MapMan bin: Amino acid metabolism > biosynthesis > pyruvate family > pyruvate-derived amino acids > leucine
Identifier: 4.1.3.2.5
Parent bin: Amino acid metabolism > biosynthesis > pyruvate family > pyruvate-derived amino acids
Child terms with annotated genes: Amino acid metabolism > biosynthesis > pyruvate family > pyruvate-derived amino acids > leucine > 2-isopropylmalate synthase (2); Amino acid metabolism > biosynthesis > pyruvate family > pyruvate-derived amino acids > leucine > isopropylmalate isomerase heterodimer (2); Amino acid metabolism > biosynthesis > pyruvate family > pyruvate-derived amino acids > leucine > 3-isopropylmalate dehydrogenase (1)
